sphingolipid recycling and degradation (yeast) in Penicillium coprophilum
Subsystem of Pcoprophilum (Penicillium-GEMs), a genome-scale metabolic model of Penicillium coprophilum. It holds 5 reactions and 3 genes.
The model file names no subsystems; reactions are grouped by the subsystem or pathway that their identifiers have in BiGG, VMH, KEGG or MetaCyc, so a group may be only a fragment of its pathway.

1. no name ENZRXN3O-1008 (SPHINGANINE-1-PHOSPHATE-ALDOLASE-RXN)
   sphinganine 1-phosphate → O-phosphoethanolamine + palmitaldehyde  (CCO-CYTOSOL)
   Genes: PENSP1T00000003511

2. no name ENZRXN-20930 (RXN-13730)
   H2O + an inositol-phospho-alpha hydroxyphytoceramide → H+ + 1D-myo-inositol 1-monophosphate + a (2'R)-2'-hydroxy-phytoceramide  (CCO-CYTOSOL)
   Genes: PENSP1T00000005875

3. no name ENZRXN-20932 (RXN-13732)
   a mannosyl-diphosphoinositol-alpha hydroxyphytoceramide + H2O → a (2'R)-2'-hydroxy-phytoceramide + phosphoinositol-beta-mannoside-phosphoinositol  (CCO-CYTOSOL)
   Genes: PENSP1T00000005875

4. no name ENZRXN-20931 (RXN-13731)
   a mannosyl-inositol-phospho-alpha hydroxyphytoceramide + H2O → phosphoinositol-beta-mannoside + a (2'R)-2'-hydroxy-phytoceramide + H+  (CCO-CYTOSOL)
   Genes: PENSP1T00000005875

5. no name ENZRXN3O-1623 (RXN-13733)
   a dihydroceramide + H2O → D-erythro-sphinganine + a carboxylate  (CCO-CYTOSOL)
   Genes: PENSP1T00000006863